Organism: Rattus norvegicus (translated from human by orthology)
Evidence: text mining, prediction, high-throughput screens or automatic expansion of pathway diagrams; not curated as such by hand

Text-mined or predicted regulation:
- Transcription factors without a cited paper, each regulates transcription of [this gene product]: A0A8I5ZMQ8 [ARACNe-GTEx, PAZAR, DoRothEA confidence D]; A6KC47, Egr1, Ets1, Fos, Hnf4a, Tfap2c [PAZAR, DoRothEA confidence D]; Foxa1 [HOCOMOCO, PAZAR, DoRothEA confidence C]

Target: Brpf3
Identifier: A0A0U1RRW8